A KEGG organism pathway
Organism: Proteus hauseri (Prokaryotes > Bacteria > Enterobacteria > Proteus)
The steps and any description are KEGG's general ones. This genome's genes are matched to them by orthology.

Reactions
- Propenoyl-CoA <=> 3-Hydroxypropionyl-CoA. 3-Hydroxypropionyl-CoA <=> Propenoyl-CoA + H2O (R03045, EC 4.2.1.17). Catalysed by 3-hydroxyacyl-CoA dehydrogenase / enoyl-CoA hydratase / 3-hydroxybutyryl-CoA epimerase: PH4a_00795; 3-hydroxyacyl-CoA dehydrogenase / enoyl-CoA hydratase / 3-hydroxybutyryl-CoA epimerase / enoyl-CoA isomerase: PH4a_09125.
- beta-Alanine => Pantothenate. ATP + (R)-Pantoate + beta-Alanine <=> AMP + Diphosphate + Pantothenate (R02473, EC 6.3.2.1). Catalysed by pantoate--beta-alanine ligase: PH4a_10975.
- L-Aspartate => beta-Alanine. L-Aspartate <=> beta-Alanine + CO2 (R00489, EC 4.1.1.11, 4.1.1.15). Catalysed by aspartate 1-decarboxylase: panD (PH4a_10970); glutamate decarboxylase: PH4a_06555.
- 3-Aminopropanal => beta-Alanine. 3-Aminopropanal + NAD+ + H2O <=> beta-Alanine + NADH + H+ (R00904, EC 1.2.1.3). Catalysed by aldehyde dehydrogenase (NAD+): PH4a_02480.
- 4-Aminobutyraldehyde => 4-Aminobutanoate. 4-Aminobutyraldehyde + NAD+ + H2O <=> 4-Aminobutanoate + NADH + H+ (R02549, EC 1.2.1.3). Catalysed by aldehyde dehydrogenase (NAD+): PH4a_02480.

This pathway is beta-Alanine metabolism - Proteus hauseri.
KEGG pathway phau00410
Class: Metabolism > Metabolism of other amino acids
